Organism: Canis familiaris

Inferred computationally, by protein orthology, from the curated human pathway; names of forms and residue numbers follow that pathway's proteins.

Steps (the source gives no order):

(1) FMO3:FAD N-oxidises TMA to TMAO
Equation: NADPH + H+ + TMA + O2 => TMAO + NADP+ + H2O
Compartment: endoplasmic reticulum lumen
Enzyme or catalyst: FMO3:FAD [endoplasmic reticulum membrane], N,N-dimethylaniline monooxygenase activity (EC 1.14.13.8)
Where:
  TMA = trimethylamine
  TMAO = trimethylamine N-oxide
  FMO3:FAD = complex of FAD, FMO3
References, PMID: 5048998, 23563705, 9536088, 4195988

(2) FMO1:FAD N-oxidises TAM
Equation: NADPH + H+ + TAM + O2 => NADP+ + TAMO + H2O
Compartment: endoplasmic reticulum lumen
Enzyme or catalyst: FMO1:FAD [endoplasmic reticulum membrane], N,N-dimethylaniline monooxygenase activity (EC 1.14.13.8)
Where:
  TAM = tamoxifen [Guide to Pharmacology:1016]
  TAMO = tamoxifen N-oxide
  FMO1:FAD = complex of FAD, FMO1
References, PMID: 15987777

(3) FMO2:FAD:Mg2+ S-oxidises MTZ
Equation: NADPH + H+ + MTZ + O2 => NADP+ + H2O + MTZ-SOX
Compartment: endoplasmic reticulum lumen
Enzyme or catalyst: FMO2:FAD:Mg2+ [endoplasmic reticulum membrane], monooxygenase activity
Where:
  MTZ = methimazole
  MTZ-SOX = methimazole S-oxide
  FMO2:FAD:Mg2+ = complex of FAD, Mg2+, FMO2
References, PMID: 11744609

Genes (3): FMO1, FMO2, FMO3

Pathway: FMO oxidises nucleophiles
Reactome R-CFA-217271; GO: xenobiotic metabolic process (GO:0006805)

Part of: Phase I - Functionalization of compounds

References, PMID: 12951812, 15922018